Thiamine diphosphate biosynthesis in Babjeviella inositovora NRRL Y-12698

Class: Cofactor biosynthesis. Proteins placed by automatic annotation (unreviewed entries).

Sub-pathway: thiamine diphosphate from thiamine
Step 1 of 1: thiamine diphosphokinase (EC 2.7.6.2). Genes: BABINDRAFT_159821 (A0A1E3QV92)
  thiamine + ATP = thiamine diphosphate + AMP + H(+) [RHEA:11576]

Sub-pathway: thiamine phosphate from 4-amino-2-methyl-5-diphosphomethylpyrimidine and 4-methyl-5-(2-phosphoethyl)-thiazole
Step 1 of 1: thiamine phosphate synthase (EC 2.5.1.3); hydroxyethylthiazole kinase (EC 2.7.1.50). Genes: BABINDRAFT_163368 (A0A1E3QKN8)
  2-[(2R,5Z)-2-carboxy-4-methylthiazol-5(2H)-ylidene]ethyl phosphate + 4-amino-2-methyl-5-(diphosphooxymethyl)pyrimidine + 2 H(+) = thiamine phosphate + CO2 + diphosphate [RHEA:47844]
  2-(2-carboxy-4-methylthiazol-5-yl)ethyl phosphate + 4-amino-2-methyl-5-(diphosphooxymethyl)pyrimidine + 2 H(+) = thiamine phosphate + CO2 + diphosphate [RHEA:47848]
  4-methyl-5-(2-phosphooxyethyl)-thiazole + 4-amino-2-methyl-5-(diphosphooxymethyl)pyrimidine + H(+) = thiamine phosphate + diphosphate [RHEA:22328]
  5-(2-hydroxyethyl)-4-methylthiazole + ATP = 4-methyl-5-(2-phosphooxyethyl)-thiazole + ADP + H(+) [RHEA:24212]
